Target: Rubcnl
Organism: Mus musculus (translated from human by orthology)
Evidence: text mining, prediction, high-throughput screens or automatic expansion of pathway diagrams; not curated as such by hand
Identifier: F8WGX2

Text-mined or predicted regulation:
Transcription factors without a cited paper, each regulates transcription of Rubcnl: Atf2, Bach2, Crem, Foxm1, Myb, Runx3 [ReMap, DoRothEA confidence D]; Batf, Mef2a [ENCODE-distal, ReMap, DoRothEA confidence D]; Bcl11a, Chd2, Ebf1, Ep300, Irf4, Mef2c, Nfkb1, Pax5, Rad21, Rxra, Smc3, Sp1, Spi1, Srf, Tcf12 [ENCODE-distal]; Ctcf [ENCODE-distal, PAZAR, DoRothEA confidence D]; Egr1, Mitf, Vdr [PAZAR, DoRothEA confidence D]; Spib [ARACNe-GTEx, ReMap, DoRothEA confidence C]